Organism: Dyadobacter psychrotolerans. Proteins placed by automatic annotation (unreviewed entries).

Sub-pathway: (R)-pantoate from 3-methyl-2-oxobutanoate
Step 1 of 2: 3-methyl-2-oxobutanoate hydroxymethyltransferase (EC 2.1.2.11). Genes: panB (E0F88_31730, A0A4R5DA39)
  (6R)-5,10-methylene-5,6,7,8-tetrahydrofolate + 3-methyl-2-oxobutanoate + H2O = 2-dehydropantoate + (6S)-5,6,7,8-tetrahydrofolate [RHEA:11824]

Sub-pathway: beta-alanine from L-aspartate
Step 1 of 1: aspartate 1-decarboxylase (EC 4.1.1.11). Genes: panD (E0F88_26610, A0A4R5DGN1)
  L-aspartate + H(+) = beta-alanine + CO2 [RHEA:19497]

Sub-pathway: (R)-pantothenate from (R)-pantoate and beta-alanine
Step 1 of 1: pantoate--beta-alanine ligase (AMP-forming) (EC 6.3.2.1). Genes: panC (E0F88_26600, A0A4R5DBL4)
  (R)-pantoate + beta-alanine + ATP = (R)-pantothenate + AMP + diphosphate + H(+) [RHEA:10912]

Pathway: (R)-pantothenate biosynthesis (cofactor biosynthesis) in Dyadobacter psychrotolerans.
